A KEGG organism pathway
Organism: Phytobacter diazotrophicus (Prokaryotes > Bacteria > Enterobacteria > Phytobacter)
Derived from the reference map by orthology, which does not show that the pathway is active here.

## Reaction sequence 1 (genes listed for only part of it)
1. Palmitoyl-CoA => trans-Hexadec-2-enoyl-CoA. Palmitoyl-CoA + FAD <=> trans-Hexadec-2-enoyl-CoA + FADH2 (R01279, EC 1.3.99.-). Catalysed by acyl-CoA dehydrogenase: HHA33_23025.
2. trans-Hexadec-2-enoyl-CoA <=> (S)-3-Hydroxyhexadecanoyl-CoA. (S)-3-Hydroxyhexadecanoyl-CoA <=> trans-Hexadec-2-enoyl-CoA + H2O (R04738, EC 4.2.1.17). Catalysed by 3-hydroxyacyl-CoA dehydrogenase / enoyl-CoA hydratase / 3-hydroxybutyryl-CoA epimerase: fadJ (HHA33_09750); 3-hydroxyacyl-CoA dehydrogenase / enoyl-CoA hydratase / 3-hydroxybutyryl-CoA epimerase / enoyl-CoA isomerase: fadB (HHA33_00955).
3. (S)-3-Hydroxyhexadecanoyl-CoA <=> 3-Oxopalmitoyl-CoA. (S)-3-Hydroxyhexadecanoyl-CoA + NAD+ <=> 3-Oxopalmitoyl-CoA + NADH + H+ (R04737, EC 1.1.1.35). Catalysed by 3-hydroxyacyl-CoA dehydrogenase / enoyl-CoA hydratase / 3-hydroxybutyryl-CoA epimerase: fadJ; 3-hydroxyacyl-CoA dehydrogenase / enoyl-CoA hydratase / 3-hydroxybutyryl-CoA epimerase / enoyl-CoA isomerase: fadB.
4. 3-Oxopalmitoyl-CoA <=> Tetradecanoyl-CoA + Acetyl-CoA. Tetradecanoyl-CoA + Acetyl-CoA <=> CoA + 3-Oxopalmitoyl-CoA (R03991, EC 2.3.1.16). Catalysed by acetyl-CoA acyltransferase: fadA (HHA33_00960), fadI (HHA33_09745).
5. Tetradecanoyl-CoA => trans-Tetradec-2-enoyl-CoA. Tetradecanoyl-CoA + FAD <=> trans-Tetradec-2-enoyl-CoA + FADH2 (R03990, EC 1.3.99.-). Catalysed by acyl-CoA dehydrogenase: HHA33_23025.
6. trans-Tetradec-2-enoyl-CoA <=> (S)-3-Hydroxytetradecanoyl-CoA. (S)-3-Hydroxytetradecanoyl-CoA <=> trans-Tetradec-2-enoyl-CoA + H2O (R04740, EC 4.2.1.17). Catalysed by 3-hydroxyacyl-CoA dehydrogenase / enoyl-CoA hydratase / 3-hydroxybutyryl-CoA epimerase: fadJ; 3-hydroxyacyl-CoA dehydrogenase / enoyl-CoA hydratase / 3-hydroxybutyryl-CoA epimerase / enoyl-CoA isomerase: fadB.
7. (S)-3-Hydroxytetradecanoyl-CoA <=> 3-Oxotetradecanoyl-CoA. (S)-3-Hydroxytetradecanoyl-CoA + NAD+ <=> 3-Oxotetradecanoyl-CoA + NADH (R04739, EC 1.1.1.35). Catalysed by 3-hydroxyacyl-CoA dehydrogenase / enoyl-CoA hydratase / 3-hydroxybutyryl-CoA epimerase: fadJ; 3-hydroxyacyl-CoA dehydrogenase / enoyl-CoA hydratase / 3-hydroxybutyryl-CoA epimerase / enoyl-CoA isomerase: fadB.
8. 3-Oxotetradecanoyl-CoA <=> Lauroyl-CoA + Acetyl-CoA. Lauroyl-CoA + Acetyl-CoA <=> CoA + 3-Oxotetradecanoyl-CoA (R03858, EC 2.3.1.16). Catalysed by acetyl-CoA acyltransferase: fadA, fadI.
9. Lauroyl-CoA => 2-trans-Dodecenoyl-CoA. Lauroyl-CoA + FAD <=> 2-trans-Dodecenoyl-CoA + FADH2 (R03857, EC 1.3.99.-). Catalysed by acyl-CoA dehydrogenase: HHA33_23025.
10. 2-trans-Dodecenoyl-CoA <=> (S)-3-Hydroxydodecanoyl-CoA. (S)-3-Hydroxydodecanoyl-CoA <=> 2-trans-Dodecenoyl-CoA + H2O (R04170, EC 4.2.1.17). Catalysed by 3-hydroxyacyl-CoA dehydrogenase / enoyl-CoA hydratase / 3-hydroxybutyryl-CoA epimerase: fadJ; 3-hydroxyacyl-CoA dehydrogenase / enoyl-CoA hydratase / 3-hydroxybutyryl-CoA epimerase / enoyl-CoA isomerase: fadB.
11. (S)-3-Hydroxydodecanoyl-CoA <=> 3-Oxododecanoyl-CoA. (S)-3-Hydroxydodecanoyl-CoA + NAD+ <=> 3-Oxododecanoyl-CoA + NADH + H+ (R04741, EC 1.1.1.35). Catalysed by 3-hydroxyacyl-CoA dehydrogenase / enoyl-CoA hydratase / 3-hydroxybutyryl-CoA epimerase: fadJ; 3-hydroxyacyl-CoA dehydrogenase / enoyl-CoA hydratase / 3-hydroxybutyryl-CoA epimerase / enoyl-CoA isomerase: fadB.
12. 3-Oxododecanoyl-CoA <=> Decanoyl-CoA + Acetyl-CoA. Decanoyl-CoA + Acetyl-CoA <=> CoA + 3-Oxododecanoyl-CoA (R04742, EC 2.3.1.16). Catalysed by acetyl-CoA acyltransferase: fadA, fadI.
13. Decanoyl-CoA => trans-Dec-2-enoyl-CoA. Decanoyl-CoA + FAD <=> trans-Dec-2-enoyl-CoA + FADH2 (R04754, EC 1.3.99.-). Catalysed by acyl-CoA dehydrogenase: HHA33_23025.
14. trans-Dec-2-enoyl-CoA <=> (S)-Hydroxydecanoyl-CoA. (S)-Hydroxydecanoyl-CoA <=> trans-Dec-2-enoyl-CoA + H2O (R04744, EC 4.2.1.17). Catalysed by 3-hydroxyacyl-CoA dehydrogenase / enoyl-CoA hydratase / 3-hydroxybutyryl-CoA epimerase: fadJ; 3-hydroxyacyl-CoA dehydrogenase / enoyl-CoA hydratase / 3-hydroxybutyryl-CoA epimerase / enoyl-CoA isomerase: fadB.
15. (S)-Hydroxydecanoyl-CoA <=> 3-Oxodecanoyl-CoA. Reaction R04743. No gene is listed for this step.
16. 3-Oxodecanoyl-CoA <=> Octanoyl-CoA + Acetyl-CoA. Octanoyl-CoA + Acetyl-CoA <=> CoA + 3-Oxodecanoyl-CoA (R03778, EC 2.3.1.16). Catalysed by acetyl-CoA acyltransferase: fadA, fadI.
17. Octanoyl-CoA => trans-Oct-2-enoyl-CoA. Octanoyl-CoA + FAD <=> trans-Oct-2-enoyl-CoA + FADH2 (R03777, EC 1.3.99.-). Catalysed by acyl-CoA dehydrogenase: HHA33_23025.
18. trans-Oct-2-enoyl-CoA <=> (S)-3-Hydroxyoctanoyl-CoA. (S)-3-Hydroxyoctanoyl-CoA <=> trans-Oct-2-enoyl-CoA + H2O (R04746, EC 4.2.1.17). Catalysed by 3-hydroxyacyl-CoA dehydrogenase / enoyl-CoA hydratase / 3-hydroxybutyryl-CoA epimerase: fadJ; 3-hydroxyacyl-CoA dehydrogenase / enoyl-CoA hydratase / 3-hydroxybutyryl-CoA epimerase / enoyl-CoA isomerase: fadB.
19. (S)-3-Hydroxyoctanoyl-CoA <=> 3-Oxooctanoyl-CoA. (S)-3-Hydroxyoctanoyl-CoA + NAD+ <=> 3-Oxooctanoyl-CoA + NADH + H+ (R04745, EC 1.1.1.35). Catalysed by 3-hydroxyacyl-CoA dehydrogenase / enoyl-CoA hydratase / 3-hydroxybutyryl-CoA epimerase: fadJ; 3-hydroxyacyl-CoA dehydrogenase / enoyl-CoA hydratase / 3-hydroxybutyryl-CoA epimerase / enoyl-CoA isomerase: fadB.
20. 3-Oxooctanoyl-CoA <=> Hexanoyl-CoA + Acetyl-CoA. Hexanoyl-CoA + Acetyl-CoA <=> CoA + 3-Oxooctanoyl-CoA (R04747, EC 2.3.1.16). Catalysed by acetyl-CoA acyltransferase: fadA, fadI.
21. Hexanoyl-CoA => trans-Hex-2-enoyl-CoA. Hexanoyl-CoA + FAD <=> trans-Hex-2-enoyl-CoA + FADH2 (R04751, EC 1.3.99.-). Catalysed by acyl-CoA dehydrogenase: HHA33_23025.
22. trans-Hex-2-enoyl-CoA <=> (S)-Hydroxyhexanoyl-CoA. (S)-Hydroxyhexanoyl-CoA <=> trans-Hex-2-enoyl-CoA + H2O (R04749, EC 4.2.1.17). Catalysed by 3-hydroxyacyl-CoA dehydrogenase / enoyl-CoA hydratase / 3-hydroxybutyryl-CoA epimerase: fadJ; 3-hydroxyacyl-CoA dehydrogenase / enoyl-CoA hydratase / 3-hydroxybutyryl-CoA epimerase / enoyl-CoA isomerase: fadB.
23. (S)-Hydroxyhexanoyl-CoA <=> 3-Oxohexanoyl-CoA. (S)-Hydroxyhexanoyl-CoA + NAD+ <=> 3-Oxohexanoyl-CoA + NADH + H+ (R04748, EC 1.1.1.35). Catalysed by 3-hydroxyacyl-CoA dehydrogenase / enoyl-CoA hydratase / 3-hydroxybutyryl-CoA epimerase: fadJ; 3-hydroxyacyl-CoA dehydrogenase / enoyl-CoA hydratase / 3-hydroxybutyryl-CoA epimerase / enoyl-CoA isomerase: fadB.
24. 3-Oxohexanoyl-CoA <=> Butanoyl-CoA + Acetyl-CoA. Acetyl-CoA + Butanoyl-CoA <=> CoA + 3-Oxohexanoyl-CoA (R01177, EC 2.3.1.16, 2.3.1.9). Catalysed by acetyl-CoA C-acetyltransferase: HHA33_07060, HHA33_15475; acetyl-CoA acyltransferase: fadA, fadI.
25. Butanoyl-CoA => Crotonoyl-CoA. Butanoyl-CoA + FAD <=> FADH2 + Crotonoyl-CoA (R01175, EC 1.3.99.-). Catalysed by acyl-CoA dehydrogenase: HHA33_23025.
26. Crotonoyl-CoA <=> (S)-3-Hydroxybutanoyl-CoA. (S)-3-Hydroxybutanoyl-CoA <=> Crotonoyl-CoA + H2O (R03026, EC 4.2.1.17). Catalysed by 3-hydroxyacyl-CoA dehydrogenase / enoyl-CoA hydratase / 3-hydroxybutyryl-CoA epimerase: fadJ; 3-hydroxyacyl-CoA dehydrogenase / enoyl-CoA hydratase / 3-hydroxybutyryl-CoA epimerase / enoyl-CoA isomerase: fadB.
27. (S)-3-Hydroxybutanoyl-CoA <=> Acetoacetyl-CoA. (S)-3-Hydroxybutanoyl-CoA + NAD+ <=> Acetoacetyl-CoA + NADH + H+ (R01975, EC 1.1.1.35). Catalysed by 3-hydroxyacyl-CoA dehydrogenase / enoyl-CoA hydratase / 3-hydroxybutyryl-CoA epimerase: fadJ; 3-hydroxyacyl-CoA dehydrogenase / enoyl-CoA hydratase / 3-hydroxybutyryl-CoA epimerase / enoyl-CoA isomerase: fadB.
28. Acetoacetyl-CoA <=> Acetyl-CoA. 2 Acetyl-CoA <=> CoA + Acetoacetyl-CoA (R00238, EC 2.3.1.16, 2.3.1.9). Catalysed by acetyl-CoA C-acetyltransferase: HHA33_07060, HHA33_15475; acetyl-CoA acyltransferase: fadA, fadI.

## Further reactions
* Hexadecanoic acid <=> Palmitoyl-CoA. ATP + Hexadecanoic acid + CoA <=> AMP + Palmitoyl-CoA + Diphosphate (R01280, EC 6.2.1.3). Catalysed by long-chain-fatty-acid---CoA ligase: fadD (HHA33_17910).
* (S)-3-Hydroxybutanoyl-CoA <=> (R)-3-Hydroxybutanoyl-CoA (R03276, EC 5.1.2.3). Catalysed by 3-hydroxyacyl-CoA dehydrogenase / enoyl-CoA hydratase / 3-hydroxybutyryl-CoA epimerase: fadJ; 3-hydroxyacyl-CoA dehydrogenase / enoyl-CoA hydratase / 3-hydroxybutyryl-CoA epimerase / enoyl-CoA isomerase: fadB.
* Acyl-carrier protein + Long-chain fatty acid <=> Long-chain acyl-[acyl-carrier protein]. ATP + Long-chain fatty acid + Acyl-carrier protein <=> AMP + Diphosphate + Long-chain acyl-[acyl-carrier protein] (R01406, EC 6.2.1.20). Catalysed by acyl-[acyl-carrier-protein]-phospholipid O-acyltransferase / long-chain-fatty-acid--[acyl-carrier-protein] ligase: aas (HHA33_07135).
* cis,cis-3,6-Dodecadienoyl-CoA <=> trans,cis-Lauro-2,6-dienoyl-CoA (R04756, EC 5.3.3.8). Catalysed by 3-hydroxyacyl-CoA dehydrogenase / enoyl-CoA hydratase / 3-hydroxybutyryl-CoA epimerase / enoyl-CoA isomerase: fadB.
* Primary alcohol <=> Aldehyde. Primary alcohol + NAD+ <=> Aldehyde + NADH + H+ (R00623, EC 1.1.1.1). Catalysed by alcohol dehydrogenase: fucO (HHA33_01780); S-(hydroxymethyl)glutathione dehydrogenase / alcohol dehydrogenase: HHA33_14720; acetaldehyde dehydrogenase / alcohol dehydrogenase: adhE (HHA33_16235); alcohol dehydrogenase: fucO (HHA33_01780), HHA33_16665.
* Aldehyde <=> Fatty acid. Aldehyde + NAD+ + H2O <=> Fatty acid + NADH + H+ (R00631, EC 1.2.1.3). Catalysed by aldehyde dehydrogenase (NAD+): HHA33_15805.

This pathway is Fatty acid degradation - Phytobacter diazotrophicus.
KEGG pathway pdz00071
Class: Metabolism > Lipid metabolism

## Modules complete in this genome
* beta-Oxidation, acyl-CoA synthesis (M00086)
* beta-Oxidation (M00087)
